L-proline degradation into L-glutamate in Magnaporthiopsis poae ATCC 64411

Class: Amino-acid degradation. Proteins placed by automatic annotation (unreviewed entries).

Sub-pathway: L-glutamate from L-proline
Step 2 of 2: L-glutamate gamma-semialdehyde dehydrogenase (EC 1.2.1.88). Genes: MAPG_03135 (A0A0C4DT76)
  L-glutamate 5-semialdehyde + NAD(+) + H2O = L-glutamate + NADH + 2 H(+) [RHEA:30235]
